Membrane Lipid Metabolism in Bacillus glycinifermentans
Subsystem of EMBL GEMs Bacillus glycinifermentans, a genome-scale metabolic model of Bacillus glycinifermentans. It holds 37 reactions and 15 genes.
The model file names no subsystems; reactions are grouped by the subsystem or pathway that their identifiers have in BiGG, VMH, KEGG or MetaCyc, so a group may be only a fragment of its pathway.

1. Acyl-CoA dehydrogenase (octanoyl-CoA) (ACOAD3f), EC 1.3.99.3
   Flavin adenine dinucleotide oxidized + Octanoyl-CoA (n-C8:0CoA) <=> Flavin adenine dinucleotide reduced + Trans-Oct-2-enoyl-CoA  (cytosol)

2. 3-hydroxyacyl-CoA dehydratase (3-hydroxyoctanoyl-CoA) (ECOAH3), EC 4.2.1.74
   (S)-3-Hydroxyoctanoyl-CoA <=> H2O + Trans-Oct-2-enoyl-CoA  (cytosol)
   Genes: EQZ20_RS05835 [WP_046129503_1] or EQZ20_RS12000 [WP_046131457_1] or EQZ20_RS16990 [WP_046131934_1]

3. 3-cis-2-trans-enoyl-CoA isomerase (CTECOAI6), EC 5.3.3.8
   Tetradecenoyl-CoA (n-C14:1CoA) <=> Trans-Tetradec-2-enoyl-CoA  (cytosol)
   Genes: EQZ20_RS05835 [WP_046129503_1] or tlpB [WP_046132896_1]

4. 3-hydroxyacyl-CoA dehydratase (3-hydroxytetradecanoyl-CoA) (ECOAH6), EC 4.2.1.74
   (S)-3-Hydroxytetradecanoyl-CoA <=> H2O + Trans-Tetradec-2-enoyl-CoA  (cytosol)
   Genes: EQZ20_RS05835 [WP_046129503_1] or EQZ20_RS12000 [WP_046131457_1] or EQZ20_RS16990 [WP_046131934_1]

5. 3-cis-2-trans-enoyl-CoA isomerase (CTECOAI7), EC 5.3.3.8
   Hexadecenoyl-CoA (n-C16:1CoA) <=> Trans-Hexadec-2-enoyl-CoA  (cytosol)
   Genes: EQZ20_RS05835 [WP_046129503_1] or tlpB [WP_046132896_1]

6. 3-hydroxyacyl-CoA dehydratase (3-hydroxyhexadecanoyl-CoA) (ECOAH7), EC 4.2.1.74
   (S)-3-Hydroxyhexadecanoyl-CoA <=> H2O + Trans-Hexadec-2-enoyl-CoA  (cytosol)
   Genes: EQZ20_RS05835 [WP_046129503_1] or EQZ20_RS12000 [WP_046131457_1] or EQZ20_RS16990 [WP_046131934_1]

7. 3-cis-2-trans-enoyl-CoA isomerase (CTECOAI8), EC 5.3.3.8
   Octadecenoyl-CoA (n-C18:1CoA) <=> Trans-Octadec-2-enoyl-CoA  (cytosol)
   Genes: EQZ20_RS05835 [WP_046129503_1] or tlpB [WP_046132896_1]

8. 3-hydroxyacyl-CoA dehydratase (3-hydroxyoctadecanoyl-CoA) (ECOAH8), EC 4.2.1.134
   (S)-3-Hydroxyoctadecanoyl-CoA <=> H2O + Trans-Octadec-2-enoyl-CoA  (cytosol)
   Genes: EQZ20_RS05835 [WP_046129503_1]

9. 3-hydroxyacyl-CoA dehydratase (3-hydroxybutanoyl-CoA) (ECOAH1), EC 4.2.1.55
   (S)-3-Hydroxybutanoyl-CoA <=> Crotonoyl-CoA + H2O  (cytosol)
   Genes: EQZ20_RS05835 [WP_046129503_1]

10. 3-hydroxyacyl-CoA dehydrogenase (acetoacetyl-CoA) (HACD1i), EC 1.1.1.35
   (S)-3-Hydroxybutanoyl-CoA + Nicotinamide adenine dinucleotide => Acetoacetyl-CoA + H+ + Nicotinamide adenine dinucleotide - reduced  (cytosol)
   Genes: tlpB [WP_046132896_1]

11. Acetyl-CoA C-acetyltransferase (ACACT1r), EC 2.3.1.9
   2 Acetyl-CoA <=> Acetoacetyl-CoA + Coenzyme A  (cytosol)
   Genes: EQZ20_RS22625 [WP_046130275_1]

12. 3-hydroxyacyl-CoA dehydrogenase (3-oxooctadecanoyl-CoA) (HACD8i), EC 1.1.1.35
   (S)-3-Hydroxyoctadecanoyl-CoA + Nicotinamide adenine dinucleotide => 3-Oxooctadecanoyl-CoA + H+ + Nicotinamide adenine dinucleotide - reduced  (cytosol)
   Genes: tlpB [WP_046132896_1]

13. Acetyl-CoA acyltransferase (hexadecanoyl-CoA), (r) (ACACT8r)
   3-Oxooctadecanoyl-CoA + Coenzyme A <=> Acetyl-CoA + Palmitoyl-CoA (n-C16:0CoA)  (cytosol)

14. Acetyl-CoA C-acyltransferase (butanoyl-CoA) (r) (ACACT2r), EC 2.3.1.9
   Acetyl-CoA + Butanoyl-CoA <=> 3-Oxohexanoyl-CoA + Coenzyme A  (cytosol)
   Genes: EQZ20_RS19670 [WP_046130208_1]

15. 3-hydroxyacyl-CoA dehydrogenase (3-oxohexanoyl-CoA) (HACD2), EC 1.1.1.35
   3-Oxohexanoyl-CoA + H+ + Nicotinamide adenine dinucleotide - reduced <=> (S)-3-Hydroxyhexanoyl-CoA + Nicotinamide adenine dinucleotide  (cytosol)
   Genes: EQZ20_RS19675 [WP_046130209_1]

16. 3-hydroxyacyl-CoA dehydratase (3-hydroxyhexanoyl-CoA) (ECOAH2), EC 4.2.1.74
   (S)-3-Hydroxyhexanoyl-CoA <=> H2O + Trans-Hex-2-enoyl-CoA  (cytosol)
   Genes: EQZ20_RS05835 [WP_046129503_1] or EQZ20_RS12000 [WP_046131457_1] or EQZ20_RS16990 [WP_046131934_1]

17. 3-hydroxyacyl-CoA dehydrogenase (3-oxohexanoyl-CoA) (HACD2i), EC 1.1.1.35
   (S)-3-Hydroxyhexanoyl-CoA + Nicotinamide adenine dinucleotide => 3-Oxohexanoyl-CoA + H+ + Nicotinamide adenine dinucleotide - reduced  (cytosol)
   Genes: tlpB [WP_046132896_1]

18. Acetyl-CoA C-acyltransferase (hexanoyl-CoA) (r) (ACACT3r), EC 2.3.1.9
   Acetyl-CoA + Hexanoyl-CoA (n-C6:0CoA) <=> 3-Oxooctanoyl-CoA + Coenzyme A  (cytosol)
   Genes: EQZ20_RS19670 [WP_046130208_1]

19. 3-hydroxyacyl-CoA dehydrogenase (3-oxooctanoyl-CoA) (HACD3), EC 1.1.1.35
   3-Oxooctanoyl-CoA + H+ + Nicotinamide adenine dinucleotide - reduced <=> (S)-3-Hydroxyoctanoyl-CoA + Nicotinamide adenine dinucleotide  (cytosol)
   Genes: EQZ20_RS19675 [WP_046130209_1]

20. 3-hydroxyacyl-CoA dehydrogenase (3-oxooctanoyl-CoA) (HACD3i), EC 1.1.1.35
   (S)-3-Hydroxyoctanoyl-CoA + Nicotinamide adenine dinucleotide => 3-Oxooctanoyl-CoA + H+ + Nicotinamide adenine dinucleotide - reduced  (cytosol)
   Genes: tlpB [WP_046132896_1]

21. Acetyl-CoA C-acyltransferase (octanoyl-CoA) (r) (ACACT4r), EC 2.3.1.9
   Acetyl-CoA + Octanoyl-CoA (n-C8:0CoA) <=> 3-Oxodecanoyl-CoA + Coenzyme A  (cytosol)
   Genes: EQZ20_RS19670 [WP_046130208_1]

22. 3-hydroxyacyl-CoA dehydrogenase (3-oxodecanoyl-CoA) (HACD4), EC 1.1.1.35
   3-Oxodecanoyl-CoA + H+ + Nicotinamide adenine dinucleotide - reduced <=> (S)-3-Hydroxydecanoyl-CoA + Nicotinamide adenine dinucleotide  (cytosol)
   Genes: EQZ20_RS19675 [WP_046130209_1]

23. 3-hydroxyacyl-CoA dehydratase (3-hydroxydecanoyl-CoA) (ECOAH4), EC 4.2.1.74
   (S)-3-Hydroxydecanoyl-CoA <=> Trans-Dec-2-enoyl-CoA + H2O  (cytosol)
   Genes: EQZ20_RS05835 [WP_046129503_1] or EQZ20_RS12000 [WP_046131457_1] or EQZ20_RS16990 [WP_046131934_1]

24. 3-hydroxyacyl-CoA dehydrogenase (3-oxodecanoyl-CoA) (HACD4i), EC 1.1.1.35
   (S)-3-Hydroxydecanoyl-CoA + Nicotinamide adenine dinucleotide => 3-Oxodecanoyl-CoA + H+ + Nicotinamide adenine dinucleotide - reduced  (cytosol)
   Genes: tlpB [WP_046132896_1]

25. Acetyl-CoA C-acyltransferase (tetradecanoyl-CoA) (r) (ACACT7r), EC 2.3.1.9
   Acetyl-CoA + Tetradecanoyl-CoA (n-C14:0CoA) <=> 3-Oxohexadecanoyl-CoA + Coenzyme A  (cytosol)
   Genes: EQZ20_RS19670 [WP_046130208_1]

26. 3-hydroxyacyl-CoA dehydrogenase (3-oxohexadecanoyl-CoA) (HACD7), EC 1.1.1.35
   3-Oxohexadecanoyl-CoA + H+ + Nicotinamide adenine dinucleotide - reduced <=> (S)-3-Hydroxyhexadecanoyl-CoA + Nicotinamide adenine dinucleotide  (cytosol)
   Genes: EQZ20_RS19675 [WP_046130209_1]

27. 3-hydroxyacyl-CoA dehydrogenase (3-oxohexadecanoyl-CoA) (HACD7i), EC 1.1.1.35
   (S)-3-Hydroxyhexadecanoyl-CoA + Nicotinamide adenine dinucleotide => 3-Oxohexadecanoyl-CoA + H+ + Nicotinamide adenine dinucleotide - reduced  (cytosol)
   Genes: tlpB [WP_046132896_1]

28. Acetyl-CoA carboxylase (ACCOAC), EC 6.4.1.2
   Acetyl-CoA + ATP + Bicarbonate => ADP + H+ + Malonyl-CoA + Phosphate  (cytosol)
   Genes: (EQZ20_RS12010 [WP_046131459_1] and EQZ20_RS14365 [WP_082094132_1]) or (accA [WP_046129663_1] and accD [WP_046129664_1] and EQZ20_RS13405 [WP_046129903_1] and accC [WP_046131881_1] and accB [WP_046131882_1])

29. Malonyl-CoA-ACP transacylase (MCOATA), EC 2.3.1.86
   Acyl carrier protein + Malonyl-CoA <=> Coenzyme A + Malonyl-[acyl-carrier protein]  (cytosol)

30. Beta-ketoacyl-ACP synthase (KAS14), EC 2.3.1.86
   Acetyl-ACP + H+ + Malonyl-[acyl-carrier protein] => Acyl carrier protein + Acetoacetyl-ACP + CO2  (cytosol)
   Genes: fabF [WP_046130484_1]

31. Acetyl-CoA ACP transacylase (ACOATA), EC 2.3.1.86
   Acyl carrier protein + Acetyl-CoA <=> Acetyl-ACP + Coenzyme A  (cytosol)
   Genes: fabF [WP_046130484_1]

32. Beta-ketoacyl-ACP synthase (2) (KAS15), EC 2.3.1.180
   Acetyl-CoA + H+ + Malonyl-[acyl-carrier protein] => Acetoacetyl-ACP + CO2 + Coenzyme A  (cytosol)
   Genes: fabF [WP_046130484_1]

33. Malonyl-ACP decarboxylase (MACPD), EC 4.1.1.87
   H+ + Malonyl-[acyl-carrier protein] => Acetyl-ACP + CO2  (cytosol)
   Genes: fabF [WP_046130484_1]

34. 3-hydroxyacyl-CoA dehydrogenase (3-oxododecanoyl-CoA) (HACD5), EC 1.1.1.35
   3-Oxododecanoyl-CoA + H+ + Nicotinamide adenine dinucleotide - reduced <=> (S)-3-Hydroxydodecanoyl-CoA + Nicotinamide adenine dinucleotide  (cytosol)
   Genes: EQZ20_RS19675 [WP_046130209_1]

35. 3-hydroxyacyl-CoA dehydrogenase (3-oxododecanoyl-CoA) (HACD5i), EC 1.1.1.35
   (S)-3-Hydroxydodecanoyl-CoA + Nicotinamide adenine dinucleotide => 3-Oxododecanoyl-CoA + H+ + Nicotinamide adenine dinucleotide - reduced  (cytosol)
   Genes: tlpB [WP_046132896_1]

36. 3-hydroxyacyl-CoA dehydrogenase (3-oxotetradecanoyl-CoA) (HACD6), EC 1.1.1.35
   3-Oxotetradecanoyl-CoA + H+ + Nicotinamide adenine dinucleotide - reduced <=> (S)-3-Hydroxytetradecanoyl-CoA + Nicotinamide adenine dinucleotide  (cytosol)
   Genes: EQZ20_RS19675 [WP_046130209_1]

37. 3-hydroxyacyl-CoA dehydrogenase (3-oxotetradecanoyl-CoA) (HACD6i), EC 1.1.1.35
   (S)-3-Hydroxytetradecanoyl-CoA + Nicotinamide adenine dinucleotide => 3-Oxotetradecanoyl-CoA + H+ + Nicotinamide adenine dinucleotide - reduced  (cytosol)
   Genes: tlpB [WP_046132896_1]